# Starch and sucrose metabolism - Paraburkholderia tropica
KEGG pathway ptro00500
Organism: Paraburkholderia tropica (Prokaryotes > Bacteria > Betaproteobacteria > Paraburkholderia)
The steps and any description are KEGG's general ones. This genome's genes are matched to them by orthology.
Class: Metabolism > Carbohydrate metabolism

[Trehalose biosynthesis, D-glucose-1P => trehalose (module M00565, complete in this genome)]
1) D-Glucose 1-phosphate => ADP-glucose. ATP + D-Glucose 1-phosphate <=> Diphosphate + ADP-glucose (R00948, EC 2.7.7.27). Catalysed by glucose-1-phosphate adenylyltransferase: glgC (G5S35_09085).
2) ADP-glucose => Amylose. ADP-glucose + Amylose <=> ADP + Amylose (R02421, EC 2.4.1.21). Catalysed by starch synthase: glgA (G5S35_09090), glgA (G5S35_30070).
3) Amylose <=> Starch (R02110, EC 2.4.1.18). Catalysed by 1,4-alpha-glucan branching enzyme: glgB (G5S35_22165).
4) Starch => Maltodextrin. Starch + n H2O <=> (n+1) Maltodextrin (R11261, EC 3.2.1.68). Catalysed by isoamylase: glgX (G5S35_22160), glgX (G5S35_34495).
5) Maltodextrin <=> 1-alpha-D-[(1->4)-alpha-D-Glucosyl](n-1)-alpha-D-glucopyranoside (R01824, EC 5.4.99.15). Catalysed by (1->4)-alpha-D-glucan 1-alpha-D-glucosylmutase: treY (G5S35_22145).
6) 1-alpha-D-[(1->4)-alpha-D-Glucosyl](n-1)-alpha-D-glucopyranoside => alpha,alpha-Trehalose. 1-alpha-D-[(1->4)-alpha-D-Glucosyl](n-1)-alpha-D-glucopyranoside + H2O <=> alpha,alpha-Trehalose + Maltodextrin (R11256, EC 3.2.1.141). Catalysed by maltooligosyltrehalose trehalohydrolase: treZ (G5S35_22155).

[Glycogen degradation, glycogen => glucose-6P (module M00855, partly present)]
1) Starch => D-Glucose 1-phosphate. Starch + Orthophosphate <=> Amylose + D-Glucose 1-phosphate (R02111, EC 2.4.1.1). Catalysed by glycogen phosphorylase: G5S35_20180; 4-alpha-glucanotransferase: malQ (G5S35_22150).
2) D-Glucose 1-phosphate <=> D-Glucose 6-phosphate (R08639, EC 5.4.2.2). Catalysed by phosphomannomutase / phosphoglucomutase: G5S35_03225.

[Further reactions]
* D-Glucose 1-phosphate => UDP-glucose. UTP + D-Glucose 1-phosphate <=> Diphosphate + UDP-glucose (R00289, EC 2.7.7.9). Catalysed by UTP--glucose-1-phosphate uridylyltransferase: galU (G5S35_02290), galU (G5S35_05245), galU (G5S35_14845), galU (G5S35_32355).
* D-Glucose => D-Glucose 6-phosphate. ATP + D-Glucose <=> ADP + D-Glucose 6-phosphate (R00299, EC 2.7.1.2). Catalysed by glucokinase: G5S35_10950.
* alpha,alpha-Trehalose => D-Glucose. alpha,alpha-Trehalose + H2O <=> 2 D-Glucose (R00010, EC 3.2.1.28). Catalysed by alpha,alpha-trehalase: treF (G5S35_18445).
* D-Glucose 6-phosphate <=> D-Fructose 6-phosphate (R00771, EC 5.3.1.9). Catalysed by glucose-6-phosphate isomerase: pgi (G5S35_07375); glucose-6-phosphate isomerase, archaeal: G5S35_25245.
* UDP-glucose + D-Glucose 6-phosphate => alpha,alpha'-Trehalose 6-phosphate. UDP-glucose + alpha-D-Glucose 6-phosphate <=> UDP + alpha,alpha'-Trehalose 6-phosphate (R02737, EC 2.4.1.15). Catalysed by trehalose 6-phosphate synthase: otsA (G5S35_07225), otsA (G5S35_09830).
* alpha,alpha'-Trehalose 6-phosphate => alpha,alpha-Trehalose. alpha,alpha'-Trehalose 6-phosphate + H2O <=> alpha,alpha-Trehalose + Orthophosphate (R02778, EC 3.1.3.12). Catalysed by trehalose 6-phosphate phosphatase: otsB (G5S35_09835).
* alpha-Maltose 1-phosphate => Amylose. alpha-Maltose 1-phosphate + Amylose(n) <=> Orthophosphate + Amylose(n+2) (R09994, EC 2.4.99.16). Catalysed by starch synthase (maltosyl-transferring): G5S35_22175.
* Cellobiose => D-Glucose. Cellobiose + H2O <=> 2 D-Glucose (R00306, EC 3.2.1.21). Catalysed by beta-glucosidase: G5S35_07060.
* Cellodextrin => Cellobiose + D-Glucose. Cellodextrin + (n-2) H2O <=> (n-2) D-Glucose + Cellobiose (R02887, EC 3.2.1.21). Catalysed by beta-glucosidase: G5S35_07060.
* Starch <=> Dextrin + Maltose (R02112, EC 3.2.1.1). Catalysed by maltose alpha-D-glucosyltransferase / alpha-amylase: treS (G5S35_22170).
* Maltose <=> alpha,alpha-Trehalose (R01557, EC 5.4.99.16). Catalysed by maltose alpha-D-glucosyltransferase / alpha-amylase: treS.
* Maltose => D-Glucose + Amylose. Amylose + n D-Glucose <=> n Maltose (R05196, EC 2.4.1.25). Catalysed by 4-alpha-glucanotransferase: malQ.
* Maltodextrin => Maltose. Maltodextrin + H2O <=> Maltose (R11262, EC 3.2.1.1). Catalysed by maltose alpha-D-glucosyltransferase / alpha-amylase: treS.
* D-Fructose => D-Fructose 6-phosphate. ATP + D-Fructose <=> ADP + D-Fructose 6-phosphate (R00760, EC 2.7.1.4). Catalysed by fructokinase: G5S35_00685.
* UDP-glucose => Cellulose. UDP-glucose + Cellulose <=> UDP + Cellulose (R02889, EC 2.4.1.12). Catalysed by cellulose synthase (UDP-forming): bcsA (G5S35_26250), bcsA (G5S35_33635).
* beta-D-Glucoside => D-Glucose. beta-D-Glucoside + H2O <=> D-Glucose + ROH (R03527, EC 3.2.1.21). Catalysed by beta-glucosidase: G5S35_07060.

[Compounds on the reference map, across all species]
UDP-glucose; D-Glucose; D-Fructose 6-phosphate; Sucrose; D-Glucose 6-phosphate; D-Fructose; D-Glucose 1-phosphate; Cellobiose; Maltose; Isomaltose; Starch; Dextran; GDP-glucose; ADP-glucose; CDP-glucose; beta-D-Glucose 1-phosphate; alpha,alpha'-Trehalose 6-phosphate; Amylose; Dextrin; Cellulose; beta-D-Glucoside; 1,3-beta-D-Glucan; Cyclomaltodextrin; alpha,alpha-Trehalose; alpha-D-Glucose 1,6-bisphosphate; Levanbiose; Cellodextrin; Maltodextrin; Sucrose 6'-phosphate; Maltose 6'-phosphate; (2,1-beta-D-Fructosyl)n; 6-Phospho-beta-D-glucosyl-(1,4)-D-glucose; 3-Ketosucrose; Levan; 1-alpha-D-[(1->4)-alpha-D-Glucosyl](n-1)-alpha-D-glucopyranoside; Sucrose 6-phosphate; alpha-Maltose 1-phosphate

[Modules complete in this genome]
* Trehalose biosynthesis, D-glucose-1P => trehalose (M00565)
* Glycogen biosynthesis, glucose-1P => glycogen/starch (M00854)

[Related pathways]
* Glycolysis / Gluconeogenesis; Mycolic acid biosynthesis; Amino sugar and nucleotide sugar metabolism
